# glysoja_038467 targets

Organism: Glycine soja
Source: PlantRegMap
Method: promoter motif matches that lie in conserved elements or pass the FunTFBS conservation filter

Targets with a functional binding site (FunTFBS) (13):
glysoja_045784, glysoja_014611, glysoja_040506, glysoja_007330, glysoja_013722, glysoja_022750, glysoja_046061, glysoja_006490, glysoja_044670, glysoja_000973, glysoja_036737, glysoja_000018, glysoja_003118

Targets with a motif in a conserved element (122):
glysoja_000171, glysoja_000309, glysoja_000497, glysoja_001521, glysoja_001782, glysoja_002563, glysoja_002602, glysoja_002650, glysoja_002879, glysoja_002889, glysoja_003188, glysoja_003372, glysoja_003425, glysoja_003540, glysoja_003918, glysoja_004067, glysoja_004578, glysoja_005068, glysoja_005097, glysoja_005596, glysoja_005887, glysoja_006269, glysoja_006486, glysoja_006776, glysoja_007134,
glysoja_008357, glysoja_008760, glysoja_009209, glysoja_009596, glysoja_009763, glysoja_010810, glysoja_011056, glysoja_011333, glysoja_011594, glysoja_012146, glysoja_014064, glysoja_014067, glysoja_014470, glysoja_014730, glysoja_014857, glysoja_014942, glysoja_015119, glysoja_015318, glysoja_015364, glysoja_016180, glysoja_017267, glysoja_017639, glysoja_017647, glysoja_018016, glysoja_018179,
glysoja_018200, glysoja_018343, glysoja_018389, glysoja_019758, glysoja_020265, glysoja_020369, glysoja_020722, glysoja_021850, glysoja_021896, glysoja_022919, glysoja_023002, glysoja_023246, glysoja_023727, glysoja_023929, glysoja_024213, glysoja_024444, glysoja_025247, glysoja_025293, glysoja_025512, glysoja_026446, glysoja_026791, glysoja_027312, glysoja_028076, glysoja_028222, glysoja_028846,
glysoja_029023, glysoja_029122, glysoja_029497, glysoja_029707, glysoja_030217, glysoja_030793, glysoja_030856, glysoja_031117, glysoja_031430, glysoja_031714, glysoja_032339, glysoja_032654, glysoja_033207, glysoja_033554, glysoja_033815, glysoja_034372, glysoja_034558, glysoja_034820, glysoja_035108, glysoja_035366, glysoja_035483, glysoja_035960, glysoja_036882, glysoja_037581, glysoja_039391,
glysoja_039913, glysoja_039923, glysoja_040140, glysoja_040241, glysoja_040665, glysoja_041545, glysoja_042541, glysoja_042736, glysoja_042887, glysoja_043696, glysoja_044580, glysoja_044952, glysoja_045069, glysoja_045521, glysoja_045601, glysoja_045757, glysoja_046255, glysoja_046698, glysoja_048881, glysoja_049246, glysoja_049386, glysoja_050102
